# Porphyrin metabolism - Deinococcus radiopugnans
KEGG pathway dsw00860
Organism: Deinococcus radiopugnans (Prokaryotes > Bacteria > Deinococcota > Deinococcus)
Derived from the reference map by orthology, which does not show that the pathway is active here.
Class: Metabolism > Metabolism of cofactors and vitamins

Porphyrins are a group of chemical compounds with the backbone ring structure consisting of four linked pyrrole units. Metal complexes of porphyrins, as well as those of corrinoids with the one-carbon shorter ring structure, play important biological roles. They include iron-containing heme, magnesium-containing chlorophyll, nickel-containing coenzyme F430 and cobalt-containing cobamide (such as vitamin B12 coenzyme) as shown in this map.

## Siroheme biosynthesis, glutamyl-tRNA => siroheme (module M00846, partly present)
(1) L-Glutamyl-tRNA(Glu) => (S)-4-Amino-5-oxopentanoate. L-Glutamyl-tRNA(Glu) + NADPH + H+ <=> (S)-4-Amino-5-oxopentanoate + tRNA(Glu) + NADP+ (R04109, EC 1.2.1.70). Catalysed by glutamyl-tRNA reductase: QR90_11135.
(2) (S)-4-Amino-5-oxopentanoate => 5-Aminolevulinate. 5-Aminolevulinate <=> (S)-4-Amino-5-oxopentanoate (R02272, EC 5.4.3.8). Catalysed by glutamate-1-semialdehyde 2,1-aminomutase: QR90_02065.
(3) 5-Aminolevulinate => Porphobilinogen. Reaction R00036. No gene is listed for this step.
(4) Porphobilinogen => Hydroxymethylbilane. 4 Porphobilinogen + H2O <=> Hydroxymethylbilane + 4 Ammonia (R00084, EC 2.5.1.61). Catalysed by hydroxymethylbilane synthase: QR90_04405.
(5) Hydroxymethylbilane => Uroporphyrinogen III. Hydroxymethylbilane <=> Uroporphyrinogen III + H2O (R03165, EC 4.2.1.75). Catalysed by uroporphyrinogen III methyltransferase / synthase: QR90_10615.
(6) Uroporphyrinogen III => Precorrin 2. 2 S-Adenosyl-L-methionine + Uroporphyrinogen III <=> 2 S-Adenosyl-L-homocysteine + Precorrin 2 (R03194, EC 2.1.1.107). Catalysed by uroporphyrinogen III methyltransferase / synthase: QR90_10615.
(7) Precorrin 2 => Sirohydrochlorin. Precorrin 2 + NAD+ <=> Sirohydrochlorin + NADH + H+ (R03947, EC 1.3.1.76). Catalysed by precorrin-2 dehydrogenase: QR90_11140.
(8) Sirohydrochlorin => Siroheme. Reaction R02864. No gene is listed for this step.

## Further reactions
  Sirohydrochlorin => Cobalt-sirohydrochlorin. Sirohydrochlorin + Cobalt ion <=> Cobalt-sirohydrochlorin + 2 H+ (R05807, EC 4.99.1.3). Catalysed by sirohydrochlorin cobaltochelatase: QR90_14640.
  L-Glutamate => L-Glutamyl-tRNA(Glu). tRNA(Glu) + L-Glutamate + ATP <=> L-Glutamyl-tRNA(Glu) + Diphosphate + AMP (R05578, EC 6.1.1.17). Catalysed by glutamyl-tRNA synthetase: QR90_05405.
  Cob(II)yrinate a,c diamide => Adenosyl cobyrinate a,c diamide. 2 ATP + 2 Cob(II)yrinate a,c diamide + [Reduced NADPH---hemoprotein reductase] <=> 2 Triphosphate + 2 Adenosyl cobyrinate a,c diamide + [Oxidized NADPH---hemoprotein reductase] (R12184, EC 2.5.1.17). Catalysed by cob(I)alamin adenosyltransferase: QR90_11245.
  Siroheme => 12,18-Didecarboxysiroheme. Siroheme <=> 12,18-Didecarboxysiroheme + 2 CO2 (R12000, EC 4.1.1.111). Catalysed by siroheme decarboxylase: QR90_06060.
  Cob(I)yrinate a,c diamide => Adenosyl cobyrinate a,c diamide. Cob(I)yrinate a,c diamide + ATP <=> Adenosyl cobyrinate a,c diamide + Triphosphate (R05220, EC 2.5.1.17). Catalysed by cob(I)alamin adenosyltransferase: QR90_11245.
  Protoporphyrin => Magnesium protoporphyrin. ATP + Protoporphyrin + Magnesium cation + H2O <=> ADP + Orthophosphate + Magnesium protoporphyrin + 2 H+ (R03877, EC 6.6.1.1). Catalysed by magnesium chelatase subunit I: QR90_14960.
  Heme => Heme O. Heme + H2O + trans,trans-Farnesyl diphosphate <=> Heme O + Diphosphate (R07411, EC 2.5.1.141). Catalysed by heme o synthase: QR90_12440.
  Heme O => Heme A. Heme O + H2O + 2 Acceptor <=> Heme A + 2 Reduced acceptor (R07412, EC 1.17.99.9). Catalysed by heme a synthase: QR90_12445.
  Cob(I)alamin => Cobamide coenzyme. ATP + Cob(I)alamin <=> Triphosphate + Cobamide coenzyme (R01492, EC 2.5.1.17). Catalysed by cob(I)alamin adenosyltransferase: QR90_11245.
  Cobinamide => Adenosyl cobinamide. ATP + Cobinamide <=> Triphosphate + Adenosyl cobinamide (R07268, EC 2.5.1.17). Catalysed by cob(I)alamin adenosyltransferase: QR90_11245.
